Path2Models BMID000000140260: Nitrotoluene degradation
Organism: Novosphingobium sp. PP1Y
4 reactions and 3 genes.
The model assigns no subsystems; reactions are grouped by the KEGG pathway of their KEGG reaction, so a group may be only a fragment of its pathway. Arrows are two-way because the pipeline did not curate directions.

- 2,4-Diamino-6-nitrotoluene <=> 2,4-Diamino-6-hydroxylaminotoluene in the intracellular. R08034 (EC 1.12.7.2, 1.12.99.6, 1.2.7.1, 1.2.7.4, 1.2.99.2, 2.1.1.245), encoded by PP1Y_AT21860.
- H2O + 2-hydroxylamino-4,6-dinitrotoluene + 2 NAD(+) <=> 2 H(+) + 2 NADH(2-) + 2,4,6-trinitrotoluene in the intracellular. R08042 (EC 1.-.-.-), encoded by PP1Y_Mpl3550 or PP1Y_Mpl8970.
- 2 H(+) + 2 NADH(2-) + 2,4,6-trinitrotoluene <=> 4-hydroxylamino-2,6-dinitrotoluene + H2O + 2 NAD(+) in the intracellular. R08017 (EC 1.-.-.-), encoded by PP1Y_Mpl3550 or PP1Y_Mpl8970.
- 2 H(+) + 2,4,6-trinitrotoluene + 2 NADPH <=> 4-hydroxylamino-2,6-dinitrotoluene + H2O + 2 NADP(+) in the intracellular. R08014 (EC 1.-.-.-, 1.7.1.-), encoded by PP1Y_Mpl3550 or PP1Y_Mpl8970.